Biosynthesis of vancomycin group antibiotics in Rickettsia massiliae (strain Mtu5)
Subsystem of Path2Models BMID000000141679, a genome-scale metabolic model of Rickettsia massiliae (strain Mtu5). It holds 1 reaction.
The model assigns no subsystems; reactions are grouped by the KEGG pathway of their KEGG reaction, so a group may be only a fragment of its pathway. Arrows are two-way because the pipeline did not curate directions.

1. dTDPglucose 4,6-hydro-lyase (MNXR5009_i), EC 4.2.1.46
   H2O + dTDP-4-dehydro-6-deoxy-alpha-D-glucose <-> dTDP-alpha-D-glucose  (intracellular)